A KEGG organism pathway
Organism: Aerococcus urinae (Prokaryotes > Bacteria > Bacilli > Aerococcus)
The steps and any description are KEGG's general ones. This genome's genes are matched to them by orthology.
Only part of this genome's gene assignments is listed here.

Reactions:
  L-Aspartate => 4-Phospho-L-aspartate. ATP + L-Aspartate <=> ADP + 4-Phospho-L-aspartate (R00480, EC 2.7.2.4). Catalysed by aspartate kinase: AWM73_03850.
  Pyruvate + L-Aspartate 4-semialdehyde => (2S,4S)-4-Hydroxy-2,3,4,5-tetrahydrodipicolinate. L-Aspartate 4-semialdehyde + Pyruvate <=> (2S,4S)-4-Hydroxy-2,3,4,5-tetrahydrodipicolinate + H2O (R10147, EC 4.3.3.7). Catalysed by 4-hydroxy-tetrahydrodipicolinate synthase: AWM73_01780.
  (2S,4S)-4-Hydroxy-2,3,4,5-tetrahydrodipicolinate => 2,3,4,5-Tetrahydrodipicolinate. 2,3,4,5-Tetrahydrodipicolinate + NAD+ + H2O <=> (2S,4S)-4-Hydroxy-2,3,4,5-tetrahydrodipicolinate + NADH + H+ (R04198, EC 1.17.1.8). Catalysed by 4-hydroxy-tetrahydrodipicolinate reductase: AWM73_03265.
  (2S,4S)-4-Hydroxy-2,3,4,5-tetrahydrodipicolinate => 2,3,4,5-Tetrahydrodipicolinate. 2,3,4,5-Tetrahydrodipicolinate + NADP+ + H2O <=> (2S,4S)-4-Hydroxy-2,3,4,5-tetrahydrodipicolinate + NADPH + H+ (R04199, EC 1.17.1.8). Catalysed by 4-hydroxy-tetrahydrodipicolinate reductase: AWM73_03265.

Other genes on the map:
  AWM73_02075: aspartate-semialdehyde dehydrogenase [K00133; EC 1.2.1.11]

The pathway described above: Monobactam biosynthesis - Aerococcus urinae
KEGG pathway aun00261
Class: Metabolism > Biosynthesis of other secondary metabolites

Monobactams are beta-lactam antibiotics containing a monocyclic beta-lactam nucleus, which is structurally different from penicillin and cephalosporin core structures with another fused ring. This diagram shows biosynthesis of nocardicin A, a naturally occurring monobactam, via the pentapeptide formed by condensation of L-4-hydroxyphenylglycine (L-pHPG), L-arginine and L-serine. Other naturally occurring monobactams are also shown but the biosynthetic pathway is not yet fully characterized. Sulfazecin and other 3-aminomonobactamic acid derivatives are derived from serine or threonine, and tabtoxinine-beta-lactam is a phytotoxin. Aztreonam, a synthetic monobactam originally isolated as SQ 26,180 from Chromobacterium violaceum, is the first clinically used monobactam.
